Pathway: Glycolysis / Gluconeogenesis - Salarchaeum sp. JOR-1
KEGG pathway salr00010
Organism: Salarchaeum sp. JOR-1 (Prokaryotes > Archaea > Methanobacteriota > Salarchaeum)
Genes are placed on KEGG's reference pathway by orthology. The organism may not use every step.
Class: Metabolism > Carbohydrate metabolism

Glycolysis is the process of converting glucose into pyruvate and generating small amounts of ATP (energy) and NADH (reducing power). It is a central pathway that produces important precursor metabolites: six-carbon compounds of glucose-6P and fructose-6P and three-carbon compounds of glycerone-P, glyceraldehyde-3P, glycerate-3P, phosphoenolpyruvate, and pyruvate. Acetyl-CoA, another important precursor metabolite, is produced by oxidative decarboxylation of pyruvate. When the enzyme genes of this pathway are examined in completely sequenced genomes, the reaction steps of three-carbon compounds from glycerone-P to pyruvate form a conserved core module, which is found in almost all organisms and which sometimes contains operon structures in bacterial genomes. Gluconeogenesis is a synthesis pathway of glucose from noncarbohydrate precursors. It is essentially a reversal of glycolysis with minor variations of alternative paths.

Gluconeogenesis, oxaloacetate => fructose-6P (module M00003, complete in this genome):
1) Oxaloacetate => Phosphoenolpyruvate. ATP + Oxaloacetate <=> ADP + Phosphoenolpyruvate + CO2 (R00341, EC 4.1.1.49). Catalysed by phosphoenolpyruvate carboxykinase (ATP): FQU85_09415.
2) Phosphoenolpyruvate <=> 2-Phospho-D-glycerate. 2-Phospho-D-glycerate <=> Phosphoenolpyruvate + H2O (R00658, EC 4.2.1.11). Catalysed by enolase 1/2/3: FQU85_08350.
3) 2-Phospho-D-glycerate <=> 3-Phospho-D-glycerate (R01518, EC 5.4.2.12). Catalysed by 2,3-bisphosphoglycerate-independent phosphoglycerate mutase: FQU85_07400.
4) 3-Phospho-D-glycerate <=> 3-Phospho-D-glyceroyl phosphate. ATP + 3-Phospho-D-glycerate <=> ADP + 3-Phospho-D-glyceroyl phosphate (R01512, EC 2.7.2.3). Catalysed by phosphoglycerate kinase: pgk (FQU85_08090).
5) 3-Phospho-D-glyceroyl phosphate <=> D-Glyceraldehyde 3-phosphate. D-Glyceraldehyde 3-phosphate + Orthophosphate + NAD+ <=> 3-Phospho-D-glyceroyl phosphate + NADH + H+ (R01061, EC 1.2.1.59). Catalysed by glyceraldehyde-3-phosphate dehydrogenase (NAD(P)+) (phosphorylating): FQU85_03300. Alternatively: D-Glyceraldehyde 3-phosphate + Orthophosphate + NADP+ <=> 3-Phospho-D-glyceroyl phosphate + NADPH + H+ (R01063, EC 1.2.1.59). Catalysed by glyceraldehyde-3-phosphate dehydrogenase (NAD(P)+) (phosphorylating): FQU85_03300.
6) D-Glyceraldehyde 3-phosphate <=> Glycerone phosphate (R01015, EC 5.3.1.1). Catalysed by triosephosphate isomerase (TIM): tpiA (FQU85_08820).
7) Glycerone phosphate + D-Glyceraldehyde 3-phosphate <=> D-Fructose 1,6-bisphosphate. D-Fructose 1,6-bisphosphate <=> Glycerone phosphate + D-Glyceraldehyde 3-phosphate (R01068, EC 4.1.2.13). Catalysed by fructose-bisphosphate aldolase, class I: FQU85_01540; fructose-bisphosphate aldolase / 2-amino-3,7-dideoxy-D-threo-hept-6-ulosonate synthase: FQU85_02205.
8) D-Fructose 1,6-bisphosphate => D-Fructose 6-phosphate. D-Fructose 1,6-bisphosphate + H2O <=> D-Fructose 6-phosphate + Orthophosphate (R00762, EC 3.1.3.11). Catalysed by fructose-1,6-bisphosphatase I: FQU85_01535.

Pyruvate oxidation, pyruvate => acetyl-CoA (module M00307, complete in this genome):
1) Pyruvate + Thiamin diphosphate => 2-(alpha-Hydroxyethyl)thiamine diphosphate. Pyruvate + Thiamin diphosphate <=> 2-(alpha-Hydroxyethyl)thiamine diphosphate + CO2 (R00014, EC 1.2.4.1). Catalysed by pyruvate dehydrogenase E1 component subunit alpha: pdhA (FQU85_03980); pyruvate dehydrogenase E1 component subunit beta: FQU85_03985.
2) 2-(alpha-Hydroxyethyl)thiamine diphosphate + Enzyme N6-(lipoyl)lysine <=> [Dihydrolipoyllysine-residue acetyltransferase] S-acetyldihydrolipoyllysine + Thiamin diphosphate (R03270, EC 1.2.4.1). Catalysed by pyruvate dehydrogenase E1 component subunit alpha: pdhA; pyruvate dehydrogenase E1 component subunit beta: FQU85_03985.
3) [Dihydrolipoyllysine-residue acetyltransferase] S-acetyldihydrolipoyllysine <=> Acetyl-CoA + Enzyme N6-(dihydrolipoyl)lysine. Acetyl-CoA + Enzyme N6-(dihydrolipoyl)lysine <=> CoA + [Dihydrolipoyllysine-residue acetyltransferase] S-acetyldihydrolipoyllysine (R02569, EC 2.3.1.12). Catalysed by pyruvate dehydrogenase E2 component (dihydrolipoyllysine-residue acetyltransferase): FQU85_03990.
Alternative to steps 1-3: Pyruvate => Acetyl-CoA. Pyruvate + CoA + NAD+ <=> Acetyl-CoA + CO2 + NADH + H+ (R00209, EC 1.2.1.104). Catalysed by pyruvate dehydrogenase E1 component subunit alpha: pdhA; pyruvate dehydrogenase E1 component subunit beta: FQU85_03985; dihydrolipoyl dehydrogenase: lpdA (FQU85_03995); pyruvate dehydrogenase E2 component (dihydrolipoyllysine-residue acetyltransferase): FQU85_03990. Alternatively: 2 Reduced ferredoxin + Acetyl-CoA + CO2 + 2 H+ <=> 2 Oxidized ferredoxin + Pyruvate + CoA (R01196, EC 1.2.7.1, 1.2.7.11). Catalysed by pyruvate ferredoxin oxidoreductase alpha subunit: FQU85_08435; pyruvate ferredoxin oxidoreductase beta subunit: FQU85_08440; 2-oxoglutarate/2-oxoacid ferredoxin oxidoreductase subunit alpha: FQU85_11245; 2-oxoglutarate/2-oxoacid ferredoxin oxidoreductase subunit beta: FQU85_11240.
4) Enzyme N6-(dihydrolipoyl)lysine <=> Enzyme N6-(lipoyl)lysine. Enzyme N6-(dihydrolipoyl)lysine + NAD+ <=> Enzyme N6-(lipoyl)lysine + NADH + H+ (R07618, EC 1.8.1.4). Catalysed by dihydrolipoyl dehydrogenase: lpdA.

Glycolysis (Embden-Meyerhof pathway), glucose => pyruvate (module M00001, partly present):
1) alpha-D-Glucose => alpha-D-Glucose 6-phosphate. Reaction R01786 or R02189 or R09085. No gene is listed for this step.
2) alpha-D-Glucose 6-phosphate <=> D-Fructose 6-phosphate (R13199, EC 5.3.1.9). Catalysed by glucose-6-phosphate isomerase: FQU85_06170.
3) D-Fructose 6-phosphate => D-Fructose 1,6-bisphosphate. Reaction R00756 or R05805. No gene is listed for this step.
4) D-Fructose 1,6-bisphosphate <=> Glycerone phosphate + D-Glyceraldehyde 3-phosphate. Reaction R01068 (FQU85_01540, FQU85_02205), as in step 7 of module M00003.
5) Glycerone phosphate <=> D-Glyceraldehyde 3-phosphate. Reaction R01015 (tpiA), as in step 6 of module M00003.
6) D-Glyceraldehyde 3-phosphate <=> 3-Phospho-D-glyceroyl phosphate. Reaction R01061 (FQU85_03300), as in step 5 of module M00003. Alternatively: Reaction R01063 (FQU85_03300), as in step 5 of module M00003.
7) 3-Phospho-D-glyceroyl phosphate <=> 3-Phospho-D-glycerate. Reaction R01512 (pgk), as in step 4 of module M00003.
8) 3-Phospho-D-glycerate <=> 2-Phospho-D-glycerate. Reaction R01518 (FQU85_07400), as in step 3 of module M00003.
9) 2-Phospho-D-glycerate <=> Phosphoenolpyruvate. Reaction R00658 (FQU85_08350), as in step 2 of module M00003.
10) Phosphoenolpyruvate => Pyruvate. ATP + Pyruvate <=> ADP + Phosphoenolpyruvate (R00200, EC 2.7.1.40). Catalysed by pyruvate kinase: pyk (FQU85_02115).

Further reactions:
alpha-D-Glucose 6-phosphate <=> beta-D-Glucose 6-phosphate (R02739, EC 5.3.1.9). Catalysed by glucose-6-phosphate isomerase: FQU85_06170.
alpha-D-Glucose 6-phosphate <=> beta-D-Fructose 6-phosphate (R02740, EC 5.3.1.9). Catalysed by glucose-6-phosphate isomerase: FQU85_06170.
Pyruvate <=> Phosphoenolpyruvate. ATP + Pyruvate + H2O <=> AMP + Phosphoenolpyruvate + Orthophosphate (R00199, EC 2.7.9.2). Catalysed by pyruvate, water dikinase: ppsA (FQU85_02080).
Acetyl-CoA => Acetate. ATP + Acetate + CoA <=> ADP + Acetyl-CoA + Orthophosphate (R00229, EC 6.2.1.13). Catalysed by acetate---CoA ligase (ADP-forming): FQU85_08855.
Acetate => Acetyl-CoA. ATP + Acetate + CoA <=> AMP + Diphosphate + Acetyl-CoA (R00235, EC 6.2.1.1). Catalysed by acetyl-CoA synthetase: FQU85_11280, FQU85_08545, FQU85_01215, acs (FQU85_05805), FQU85_05815.
Acetaldehyde <=> Acetate. Acetaldehyde + NAD+ + H2O <=> Acetate + NADH + H+ (R00710, EC 1.2.1.3). Catalysed by aldehyde dehydrogenase (NAD+): FQU85_10855, FQU85_11115, FQU85_07300, FQU85_08790.
D-Glucose 1-phosphate <=> alpha-D-Glucose 6-phosphate (R00959, EC 5.4.2.2). Catalysed by phosphomannomutase / phosphoglucomutase: glmM (FQU85_05235).

Compounds on the reference map, across all species:
Pyruvate; Acetyl-CoA; D-Glucose; Acetate; Oxaloacetate; Thiamin diphosphate; Phosphoenolpyruvate; Acetaldehyde; D-Fructose 6-phosphate; D-Glucose 1-phosphate; Glycerone phosphate; D-Glyceraldehyde 3-phosphate; (S)-Lactate; 3-Phospho-D-glycerate; beta-D-Glucose; 3-Phospho-D-glyceroyl phosphate; alpha-D-Glucose; D-Fructose 1,6-bisphosphate; Ethanol; 2-Phospho-D-glycerate; alpha-D-Glucose 6-phosphate; 2,3-Bisphospho-D-glycerate; beta-D-Glucose 6-phosphate; Salicin; 2-(alpha-Hydroxyethyl)thiamine diphosphate; Arbutin; Arbutin 6-phosphate; Salicin 6-phosphate; Enzyme N6-(lipoyl)lysine; Enzyme N6-(dihydrolipoyl)lysine; [Dihydrolipoyllysine-residue acetyltransferase] S-acetyldihydrolipoyllysine

Modules complete in this genome:
Glycolysis, core module involving three-carbon compounds (M00002)
Gluconeogenesis, oxaloacetate => fructose-6P (M00003)
Pyruvate oxidation, pyruvate => acetyl-CoA (M00307)

Related pathways:
Citrate cycle (TCA cycle); Pentose phosphate pathway; Starch and sucrose metabolism; Pyruvate metabolism; Propanoate metabolism; Carbon fixation by Calvin cycle
